D-Amino acid metabolism - Penaeus monodon (black tiger shrimp)
KEGG pathway pmoo00470
Organism: Penaeus monodon (black tiger shrimp) (Eukaryotes > Animals > other Arthropods > Crustaceans)
Genes are placed on KEGG's reference pathway by orthology. The organism may not use every step.
Class: Metabolism > Metabolism of other amino acids

## Reactions
- cis-4-Hydroxy-D-proline => 1-Pyrroline-4-hydroxy-2-carboxylate. cis-4-Hydroxy-D-proline + Oxygen <=> 1-Pyrroline-4-hydroxy-2-carboxylate + Hydrogen peroxide (R04221, EC 1.4.3.3). Catalysed by D-amino-acid oxidase: 119592050.
- D-Ornithine => 5-Amino-2-oxopentanoic acid. D-Ornithine + H2O + Oxygen <=> 5-Amino-2-oxopentanoic acid + Ammonia + Hydrogen peroxide (R02457, EC 1.4.3.3). Catalysed by D-amino-acid oxidase: 119592050.
- D-Arginine => 5-Guanidino-2-oxopentanoate. D-Arginine + H2O + Oxygen <=> 5-Guanidino-2-oxopentanoate + Ammonia + Hydrogen peroxide (R02923, EC 1.4.3.3). Catalysed by D-amino-acid oxidase: 119592050.
- L-Alanine <=> D-Alanine (R00401, EC 5.1.1.1). Catalysed by alanine racemase: 119577880.
- D-Aspartate => Oxaloacetate. D-Aspartate + H2O + Oxygen <=> Oxaloacetate + Ammonia + Hydrogen peroxide (R00359, EC 1.4.3.1). Catalysed by D-aspartate oxidase: 119586289, 119586533.
- D-Glutamine => D-Glutamate. D-Glutamine + H2O <=> D-Glutamate + Ammonia (R01579, EC 3.5.1.2). Catalysed by glutaminase: 119575265, 119592189.
- L-Serine <=> D-Serine (R00589, EC 5.1.1.18). Catalysed by serine racemase: 119591367, 119591491.
- D-Serine <=> Pyruvate. D-Serine <=> Pyruvate + Ammonia (R00221, EC 4.3.1.18). Catalysed by D-serine ammonia-lyase: 119594705.
- D-Proline => 1-Pyrroline-2-carboxylate. D-Proline + Oxygen <=> 1-Pyrroline-2-carboxylate + Hydrogen peroxide (R02894, EC 1.4.3.3). Catalysed by D-amino-acid oxidase: 119592050.
- meso-2,6-Diaminoheptanedioate => L-Lysine. meso-2,6-Diaminoheptanedioate <=> L-Lysine + CO2 (R00451, EC 4.1.1.20). Catalysed by diaminopimelate decarboxylase: 119589978.
